Enzyme classification > EC_6 ligases
Musa acuminata, MapMan bin assignment (PLAZA 5.0)

Identifier: 50.6
Parent bin: Enzyme classification
Child terms with annotated genes: Enzyme classification > EC_6 ligases > EC_6.2 ligase forming carbon-sulfur bond (4)

Enzyme classification > EC_6 ligases > EC_6.2 ligase forming carbon-sulfur bond (4):
Ma03_g33250, Ma06_g15820, Ma07_g28700, Ma08_g10580
